One subsystem of Gut microbiome atlas model msp_1085, a genome-scale metabolic model of unclassified Oscillibacter (metagenomic species pangenome msp_1085): 5 reactions.
The model file names no subsystems; reactions are grouped by the subsystem or pathway that their identifiers have in BiGG, VMH, KEGG or MetaCyc, so a group may be only a fragment of its pathway.

- 2 6-7-Dimethyl-8--1-D-ribityllumazine → Riboflavin + 4--1-D-Ribitylamino-5-aminouracil in the cytosol. 6,7-Dimethyl-8-(1-D-ribityl)lumazine:6,7-dimethyl-8-(1-D-ribityl) (EC 2.5.1.9), no gene assigned.
- ATP + Riboflavin → ADP + FMN in the cytosol. ATP:riboflavin 5'-phosphotransferase (EC 2.7.1.26), no gene assigned.
- ATP + FMN → PPi + FAD in the cytosol. ATP:FMN adenylyltransferase (EC 2.7.7.2), no gene assigned.
- H2O + FMN → Phosphate + H+ + Riboflavin in the cytosol. Riboflavin-5-phosphate phosphohydrolase (acid optimum) (EC 3.1.3.2), no gene assigned.
- H2O + 5-Amino-6--5-phosphoribitylaminouracil → Phosphate + H+ + 4--1-D-Ribitylamino-5-aminouracil in the cytosol. pyrimidine phosphatase (EC 3.1.3.-), no gene assigned.

Subsystem: Riboflavin metabolism